Organism: Donghicola eburneus. Proteins placed by automatic annotation (unreviewed entries).

Other members. Genes: menC (KARMA_0901, A0A1M4MW12)

Pathway: 1,4-dihydroxy-2-naphthoate biosynthesis (quinol/quinone metabolism) in Donghicola eburneus.
